purine nucleotides degradation I (plants)

Organism: Quercus lobata
Source: ValleyoakCyc enzyme list, placed on PMN pathways by enzyme name (computationally predicted pathway/genome database)

Identifier: PWY-5044
Synonyms: purine nucleotide catabolism (aerobic)
Pathway class: Purine Nucleotide Degradation
Sub-pathways: superpathway of guanosine nucleotides degradation (plants); adenosine nucleotides degradation I
Linked pathways: urate -> urate conversion to allantoin I
Evidence in the reference record: curator inference

Summary (from the reference record of this pathway):
In most plants, purine nucleotides are completely degraded to CO2 and ammonia via the ureides (S)-(+)-allantoin and allantoate. This degradation proceeds via the intermediates xanthine and urate. The initial step of AMP degradation is the conversion of AMP to IMP, which is converted to xanthine in two alternative routes, via xanthosine or hypoxanthine. The initial step of GMP degradation is the conversion of GMP to guanosine, which is also degraded to xanthine in two ways, via guanine or xanthosine. Studies in tea leaves and cultured Catharanthus roseus cells showed that guanosine deaminase activity was much higher than that of guanine deaminase. It indicates the degradation pathway of GMP via xanthosine is likely to be the major route. Xanthine is then converted to urate by xanthine dehydrogenase [PMID 14726515]. The product of this pathway, urate, is converted to to (S)-(+)-allantoin as described in urate degradation to allantoin I. The plant pathway is very similar to that found in mammals. However, mammals do not have the enzyme guanosine deaminase (EC 3.5.4.15) [PMID 14725335] (see purine nucleotides degradation II (aerobic)).

Reaction steps:
[guanosine nucleotides degradation II]
1. GMP + H2O => guanosine + phosphate (EC 3.1.3.5; RXN-7609)
   no enzyme is linked to this step in the database
2. guanosine + H2O => D-ribofuranose + guanine (EC 3.2.2.1; RXN0-366)
   no enzyme is linked to this step in the database
3. H+ + H2O + guanine => xanthine + ammonium (EC 3.5.4.3; GUANINE-DEAMINASE-RXN)
   enzyme: guanine deaminase, encoded by QL06P014557, QL06P014594, QL03P024064
4. xanthine + NAD+ + H2O <=> urate + NADH + H+ (EC 1.17.1.4; RXN0-901)
   enzyme: xanthine:NAD+ oxidoreductase, encoded by QL01P005011
[guanosine nucleotides degradation I]
5. H+ + H2O + guanosine => ammonium + xanthosine (EC 3.5.4.15; GUANOSINE-DEAMINASE-RXN)
   no enzyme is linked to this step in the database
   follows step 1
6. xanthosine + H2O => D-ribofuranose + xanthine (EC 3.2.2.1; RXN0-363)
   no enzyme is linked to this step in the database
[adenosine nucleotides degradation I]
7. H+ + AMP + H2O => IMP + ammonium (EC 3.5.4.17, 3.5.4.6; AMP-DEAMINASE-RXN)
   enzyme: AMP deaminase, encoded by QL03P066060, QL03P066318, QL07P035112
8. IMP + H2O + NAD+ <=> XMP + NADH + H+ (EC 1.1.1.205; IMP-DEHYDROG-RXN)
   enzyme: inosine 5'-monophosphate dehydrogenase, encoded by QL04P093622, QL08P009748
9. XMP + H2O => xanthosine + phosphate (EC 3.1.3.5; XMPXAN-RXN)
   no enzyme is linked to this step in the database
10. IMP + H2O => inosine + phosphate (EC 3.1.3.99, 3.1.3.5; RXN-7607)
   enzyme: inosine-5'-phosphate phosphohydrolase, encoded by QL05P056259
   follows step 7
11. inosine + H2O => D-ribofuranose + hypoxanthine (EC 3.2.2.2; INOSINE-NUCLEOSIDASE-RXN)
   enzyme: inosine nucleosidase, encoded by QL06P006494, QL06P006514, QL06P006546, QL06P006569, QL07P039478, QL10P064438, QL10P064578, QL10P065704, QL03P037848
12. hypoxanthine + NAD+ + H2O => xanthine + NADH + H+ (EC 1.17.1.4; RXN-7682)
   enzyme: hypoxanthine hydroxylase, encoded by QL01P005011

Genes (19): QL06P014557, QL06P014594, QL03P024064, QL01P005011, QL03P066060, QL03P066318, FAC1, QL04P093622, QL08P009748, QL05P056259, QL06P006494, QL06P006514, QL06P006546, QL06P006569, URH1, QL10P064438, QL10P064578, QL10P065704, QL03P037848
